# Valine, leucine and isoleucine biosynthesis - Streptomyces fodineus
KEGG pathway spun00290
Organism: Streptomyces fodineus (Prokaryotes > Bacteria > Actinomycetota > Streptomyces)
The steps and any description are KEGG's general ones. This genome's genes are matched to them by orthology.
Class: Metabolism > Amino acid metabolism

## Valine/isoleucine biosynthesis, pyruvate => valine / 2-oxobutanoate => isoleucine (module M00019, complete in this genome)
1. Pyruvate => (S)-2-Acetolactate. (S)-2-Acetolactate + CO2 <=> 2 Pyruvate (R00226, EC 2.2.1.6). Catalysed by acetolactate synthase I/II/III large subunit: BFF78_01575, BFF78_05430, BFF78_13530, BFF78_26655; acetolactate synthase I/III small subunit: BFF78_13525.
2. (S)-2-Acetolactate <=> 3-Hydroxy-3-methyl-2-oxobutanoic acid (R05071, EC 1.1.1.86). Catalysed by ketol-acid reductoisomerase: BFF78_13520.
3. 3-Hydroxy-3-methyl-2-oxobutanoic acid <=> (R)-2,3-Dihydroxy-3-methylbutanoate. (R)-2,3-Dihydroxy-3-methylbutanoate + NADP+ <=> 3-Hydroxy-3-methyl-2-oxobutanoic acid + NADPH + H+ (R04440, EC 1.1.1.86). Catalysed by ketol-acid reductoisomerase: BFF78_13520.
  Alternative to steps 2-3: (S)-2-Acetolactate => (R)-2,3-Dihydroxy-3-methylbutanoate. (R)-2,3-Dihydroxy-3-methylbutanoate + NADP+ <=> (S)-2-Acetolactate + NADPH + H+ (R04439, EC 1.1.1.86). Catalysed by ketol-acid reductoisomerase: BFF78_13520.
4. (R)-2,3-Dihydroxy-3-methylbutanoate => 3-Methyl-2-oxobutanoic acid. (R)-2,3-Dihydroxy-3-methylbutanoate <=> 3-Methyl-2-oxobutanoic acid + H2O (R04441, EC 4.2.1.9). Catalysed by dihydroxy-acid dehydratase: BFF78_18880.
5. 3-Methyl-2-oxobutanoic acid => L-Valine. L-Valine + 2-Oxoglutarate <=> 3-Methyl-2-oxobutanoic acid + L-Glutamate (R01214, EC 2.6.1.42). Catalysed by branched-chain amino acid aminotransferase: BFF78_13475, BFF78_33855.
6. New starting compound: 2-Oxobutanoate => (S)-2-Aceto-2-hydroxybutanoate. Pyruvate + 2-Oxobutanoate <=> (S)-2-Aceto-2-hydroxybutanoate + CO2 (R08648, EC 2.2.1.6). Catalysed by acetolactate synthase I/II/III large subunit: BFF78_01575, BFF78_05430, BFF78_13530, BFF78_26655; acetolactate synthase I/III small subunit: BFF78_13525.
7. (S)-2-Aceto-2-hydroxybutanoate <=> (R)-3-Hydroxy-3-methyl-2-oxopentanoate (R05069, EC 1.1.1.86). Catalysed by ketol-acid reductoisomerase: BFF78_13520.
8. (R)-3-Hydroxy-3-methyl-2-oxopentanoate <=> (R)-2,3-Dihydroxy-3-methylpentanoate. (R)-2,3-Dihydroxy-3-methylpentanoate + NADP+ <=> (R)-3-Hydroxy-3-methyl-2-oxopentanoate + NADPH + H+ (R05068, EC 1.1.1.86). Catalysed by ketol-acid reductoisomerase: BFF78_13520.
9. (R)-2,3-Dihydroxy-3-methylpentanoate => (S)-3-Methyl-2-oxopentanoic acid. (R)-2,3-Dihydroxy-3-methylpentanoate <=> (S)-3-Methyl-2-oxopentanoic acid + H2O (R05070, EC 4.2.1.9). Catalysed by dihydroxy-acid dehydratase: BFF78_18880.
10. (S)-3-Methyl-2-oxopentanoic acid => L-Isoleucine. L-Isoleucine + 2-Oxoglutarate <=> (S)-3-Methyl-2-oxopentanoic acid + L-Glutamate (R02199, EC 2.6.1.42). Catalysed by branched-chain amino acid aminotransferase: BFF78_13475, BFF78_33855.

## Leucine biosynthesis, 2-oxoisovalerate => 2-oxoisocaproate (module M00432, complete in this genome)
1. 3-Methyl-2-oxobutanoic acid + Acetyl-CoA => alpha-Isopropylmalate. alpha-Isopropylmalate + CoA <=> Acetyl-CoA + 3-Methyl-2-oxobutanoic acid + H2O (R01213, EC 2.3.3.13). Catalysed by 2-isopropylmalate synthase: BFF78_13435, BFF78_13785, BFF78_28365.
2. alpha-Isopropylmalate <=> (2R,3S)-3-Isopropylmalate. alpha-Isopropylmalate <=> 2-Isopropylmaleate + H2O (R03968, EC 4.2.1.33). Catalysed by 3-isopropylmalate/(R)-2-methylmalate dehydratase large subunit: BFF78_13275; 3-isopropylmalate/(R)-2-methylmalate dehydratase small subunit: BFF78_13270. Then: (2R,3S)-3-Isopropylmalate <=> 2-Isopropylmaleate + H2O (R04001, EC 4.2.1.33). Catalysed by 3-isopropylmalate/(R)-2-methylmalate dehydratase large subunit: BFF78_13275; 3-isopropylmalate/(R)-2-methylmalate dehydratase small subunit: BFF78_13270.
3. (2R,3S)-3-Isopropylmalate => 4-Methyl-2-oxopentanoate. (2R,3S)-3-Isopropylmalate + NAD+ <=> (2S)-2-Isopropyl-3-oxosuccinate + NADH + H+ (R04426, EC 1.1.1.85). Catalysed by 3-isopropylmalate dehydrogenase: BFF78_13480, BFF78_15590. Then: 4-Methyl-2-oxopentanoate + CO2 <=> (2S)-2-Isopropyl-3-oxosuccinate (R01652). Non-enzymatic.

## Isoleucine biosynthesis, pyruvate => 2-oxobutanoate (module M00535, partly present)
1. Pyruvate => (R)-2-Methylmalate. Reaction R07399. No gene is listed for this step.
2. (R)-2-Methylmalate => 2-Methylmaleate. (R)-2-Methylmalate <=> 2-Methylmaleate + H2O (R03896, EC 4.2.1.35). Catalysed by 3-isopropylmalate/(R)-2-methylmalate dehydratase large subunit: BFF78_13275; 3-isopropylmalate/(R)-2-methylmalate dehydratase small subunit: BFF78_13270.
3. 2-Methylmaleate => D-erythro-3-Methylmalate. 2-Methylmaleate + H2O <=> D-erythro-3-Methylmalate (R03898, EC 4.2.1.35). Catalysed by 3-isopropylmalate/(R)-2-methylmalate dehydratase large subunit: BFF78_13275; 3-isopropylmalate/(R)-2-methylmalate dehydratase small subunit: BFF78_13270.
4. D-erythro-3-Methylmalate => 2-Oxobutanoate. 2-Oxobutanoate + CO2 + NADH + H+ <=> D-erythro-3-Methylmalate + NAD+ (R00994, EC 1.1.1.85). Catalysed by 3-isopropylmalate dehydrogenase: BFF78_13480, BFF78_15590.

## Further reactions
  L-Threonine => 2-Oxobutanoate. L-Threonine <=> 2-Oxobutanoate + Ammonia (R00996, EC 4.3.1.19). Catalysed by threonine dehydratase: BFF78_16260, BFF78_39180.
  3-Methyl-2-oxobutanoic acid <=> L-Valine. L-Valine + Pyruvate <=> 3-Methyl-2-oxobutanoic acid + L-Alanine (R01215, EC 2.6.1.66). Catalysed by valine--pyruvate aminotransferase: BFF78_11125; alanine-synthesizing transaminase: BFF78_10065, BFF78_16120.
  L-Leucine <=> 4-Methyl-2-oxopentanoate. L-Leucine + 2-Oxoglutarate <=> 4-Methyl-2-oxopentanoate + L-Glutamate (R01090, EC 2.6.1.42). Catalysed by branched-chain amino acid aminotransferase: BFF78_13475, BFF78_33855.

## Compounds on the reference map, across all species
Pyruvate; Acetyl-CoA; 2-Oxobutanoate; L-Leucine; 3-Methyl-2-oxobutanoic acid; L-Valine; L-Threonine; 4-Methyl-2-oxopentanoate; L-Isoleucine; (S)-3-Methyl-2-oxopentanoic acid; 2-Methylmaleate; alpha-Isopropylmalate; (R)-2-Methylmalate; 2-Isopropylmaleate; 3-Hydroxy-3-methyl-2-oxobutanoic acid; (2S)-2-Isopropyl-3-oxosuccinate; (R)-2,3-Dihydroxy-3-methylbutanoate; (2R,3S)-3-Isopropylmalate; (S)-2-Aceto-2-hydroxybutanoate; (R)-2,3-Dihydroxy-3-methylpentanoate; (S)-2-Acetolactate; D-erythro-3-Methylmalate; (R)-3-Hydroxy-3-methyl-2-oxopentanoate

## Modules complete in this genome
  Valine/isoleucine biosynthesis, pyruvate => valine / 2-oxobutanoate => isoleucine (M00019)
  Isoleucine biosynthesis, threonine => 2-oxobutanoate => isoleucine (M00570)
  Leucine biosynthesis, 2-oxoisovalerate => 2-oxoisocaproate (M00432)

## Related pathways
  Glycine, serine and threonine metabolism; Valine, leucine and isoleucine degradation; Pyruvate metabolism
